Organism: Homo sapiens
Evidence: text mining, prediction, high-throughput screens or automatic expansion of pathway diagrams; not curated as such by hand

Text-mined or predicted regulation:
- Transcription factors without a cited paper, each regulates transcription of [this gene product]: CTCF, HNF4A, TFAP2C [PAZAR, DoRothEA confidence D]; FOSL2, FOXA2, SIX5 [ENCODE-proximal]

Target: CIAO1
Identifier: O76071
Protein name: Probable cytosolic iron-sulfur protein assembly protein CIAO1